MapMan bin: Nutrient uptake > sulfur assimilation > sulfate assimilation > adenosine phosphosulfate kinase (APK)
Species: Citrus clementina
Database: MapMan bin assignment (PLAZA 5.0)
Identifier: 25.2.1.2
Parent bin: Nutrient uptake > sulfur assimilation > sulfate assimilation

Genes assigned to this bin (2):
- LOC18035780 (adenylyl-sulfate kinase 3)
- LOC18049663 (adenylyl-sulfate kinase 3)
